Regulon: Traes_5BL_FBC7AF288 targets (part 5 of 10)
Species: Triticum aestivum
Database: PlantRegMap

Genes with the motif in their promoter, continued:
Traes_2BS_C6E319077, Traes_7BS_E5BB06A40, Traes_6BL_B61FD2C2F, Traes_7AS_ABFC3C7E2, Traes_5DL_CFB2F7893, Traes_4BS_99FE51365, Traes_2BS_91FAA3304, Traes_4BS_D0A3A08A01, Traes_1AL_F20F2F715, Traes_5BL_8747D4E40, Traes_2AL_196415704, TRAES3BF044200160CFD_g, Traes_2DL_E65978A75, Traes_1DS_2C5C37DF9, Traes_4DS_BA92132AD, Traes_4BS_AAB62F089, Traes_4DL_036EB9067, Traes_5DL_DC9463BD7, Traes_4BL_C75166A06, TRAES3BF001300020CFD_g, Traes_2DL_263822AF4, Traes_2AL_BC34A144A, EPlTAEG00000005977, Traes_1DS_59C948E14, Traes_5DL_E384942A61,
Traes_5BL_3ACB1AF68, Traes_5DL_1FF98ADC3, Traes_4DS_73EE3330E, TRAES3BF117200040CFD_g, Traes_4BS_C991EEFCA, Traes_6DS_6A0696911, Traes_2BS_44F785754, Traes_1AL_9C46DE741, Traes_5BS_89407615E, TRAES3BF178300010CFD_g, Traes_4BS_ACFFEDC35, TRAES3BF076900060CFD_g, Traes_2BS_BD937497C, Traes_3AS_A8FB59A29, Traes_2DS_B9822ABEC, Traes_2AL_8394449B2, Traes_1BS_C5076EA00, Traes_5BL_E9A0FB4CC, TRAES3BF044500010CFD_NCG, TRAES3BF057900010CFD_NCG, TRAES3BF009500110CFD_g, Traes_6AL_829005252, Traes_4AS_E762593AD1, Traes_1DS_1847DA30E, Traes_4AL_AC322634F,
TRAES3BF043700170CFD_g, TRAES3BF060500240CFD_g, TRAES3BF102200050CFD_g, TRAES3BF009500050CFD_g, Traes_7AL_410F225D7, Traes_5BL_3B0728D93, Traes_7DL_DC0E268FC, Traes_5BL_3856A4881, TRAES3BF020200150CFD_g, Traes_5DL_83426C5FA, Traes_1DL_F5626C47E, TRAES3BF052000020CFD_g, Traes_1DS_2E1337F52, Traes_6AL_E63810ED5, EPlTAEG00000002710, Traes_7AL_DE742B153, TRAES3BF169000030CFD_g, Traes_5BL_A2B216782, TRAES3BF277500030CFD_g, Traes_1AS_3B8765322, Traes_5BS_2A0BD72CE, EPlTAEG00000008253, TRAES3BF273300030CFD_g, Traes_5BL_B55F708EC, TRAES3BF033600020CFD_g,
Traes_2AS_F89245F63, Traes_1DL_5E046EFA0, Traes_2BL_038AD2792, Traes_6DS_2593088B3, Traes_2DL_852E3318D, TRAES3BF045600050CFD_g, EPlTAEG00000007481, Traes_2AL_0553F7051, EPlTAEG00000000428, Traes_1BL_C80BB3B0D, Traes_5BL_9DCF21485, Traes_1BS_1EFA6F110, Traes_1DL_428D56517, Traes_2DS_BD1D507B5, Traes_4BS_BD520ACFE, Traes_7BS_81485DF36, Traes_5BS_90796C6CA, Traes_6AS_C98E22083, Traes_4AL_FFDF5CB01, Traes_2AL_3C0E6632D, Traes_6BS_678D90F4F, TRAES3BF048200010CFD_TG, Traes_5BL_4303FC19A, Traes_2BS_41B8122FC, Traes_6AS_071082ADC,
TRAES3BF172000040CFD_g, Traes_3B_47C2F5C25, Traes_1AL_25213C9D3, TRAES3BF089000170CFD_g, EPlTAEG00000007152, Traes_2DS_4C162DAFF, TRAES3BF065100010CFD_g, Traes_2DS_072F43960, TRAES3BF022100050CFD_g, Traes_2DS_4FD37331F, Traes_7DL_F847980CE, Traes_4DL_B6D9DFB9F, Traes_3AS_5971130B5, Traes_1BL_514DCE760, Traes_2BS_273971066, Traes_7AS_8991045B3, Traes_7AS_FA60CBD21, Traes_5DL_852F246A7, Traes_7DL_38242DA21, Traes_4AL_C8C085E081, TRAES3BF092000080CFD_g, Traes_4BL_E4468CF80, Traes_1BL_13BC76A5A, Traes_4BL_439640B19, Traes_1AL_4E84008D2,
Traes_1BS_7E32EEF76, Traes_3AL_740BBDC04, Traes_1DS_847CB932B, TRAES3BF104500010CFD_g, Traes_5BL_24002FBA5, Traes_4BL_5CA0D5F67, Traes_2AL_9389AA77E, Traes_4BL_86E769C3E, Traes_4DL_530EA232F, Traes_6AL_03D07061F, Traes_4BL_CD3D0F2B4, Traes_5DL_5568ADA8C, Traes_5DL_97788E63E, TRAES3BF061100040CFD_g, Traes_2BL_0F6AACF7B, Traes_7BL_3F820DEBB, Traes_2AL_39F789674, Traes_5BS_3A20A1D8B, Traes_5AS_D69D7E49A, Traes_5DL_DB575B1BC, Traes_4AL_C93A36B92, Traes_5BL_4AACBDDAA, Traes_2BS_584CC2068, Traes_6DL_06FF61753, Traes_4BS_D2841A74E,
Traes_5DL_41A8E159A, Traes_4AS_DAF07B951, Traes_6DL_7FBDCD7EC, Traes_7DL_973A33763, Traes_4AS_11B397C14, Traes_1AS_DA58633FE, Traes_7BL_F624EA07C, TRAES3BF089600040CFD_g, Traes_5DL_ECC866A4B, Traes_2BL_948F3933F, TRAES3BF093200170CFD_g, Traes_5BS_AD7853E99, Traes_2BS_8ECA7EEB5, Traes_5DL_375E2A53E, Traes_6BL_9EF185F051, Traes_2DS_0EC259E4B, Traes_6BL_CC2EE48DB, Traes_4AL_C06758EF0, Traes_3B_10713063A, TRAES3BF034200050CFD_g, Traes_7DL_CBE8AE308, Traes_5BL_9054A875E, TRAES3BF044200030CFD_g, Traes_7DS_257B34BF1, Traes_4DL_FD6DBA41D,
TRAES3BF265900010CFD_g, Traes_4BS_DB311A01B1, Traes_5BL_4259BD42C, TRAES3BF101300020CFD_g, Traes_1AL_E60FA09AE, Traes_4AS_710B39988, Traes_2BL_B44C2F00B, Traes_2BL_171EEFBBB, Traes_6DS_38F105C68, Traes_2AL_19397AC41, Traes_3B_248BB3C61, TRAES3BF026700050CFD_g, Traes_4DL_4C51D2B9F, Traes_7DL_EFA077554, Traes_5BL_D863D0729, Traes_2DL_06370236B, TRAES3BF068600040CFD_g, Traes_4BL_8BE3C5B6A, Traes_7AL_088A3A35F, TRAES3BF264600020CFD_g, Traes_3AL_31FF078A6, Traes_2BL_F44373B20, TRAES3BF052200030CFD_g, Traes_6DS_C3091355F, Traes_6AS_F57539CCC,
Traes_2AS_E2A0A6F1B, TRAES3BF102700050CFD_g, TRAES3BF010400540CFD_g, Traes_6AL_01FB8865C, Traes_7AL_DA0239FF0, TRAES3BF091600250CFD_g, Traes_2DL_87C49BA7B, Traes_2AS_18BA58F8D, Traes_1DS_C0811BB2B, Traes_5DS_2D675A073, Traes_5DL_2F28515DE, Traes_4AL_51F69C27C, Traes_1AS_83A34BFC8, Traes_4DL_4288A38AF, Traes_6DS_FB434BB3C, Traes_1DS_39BC6206A, Traes_1AS_D65E3C736, Traes_5DL_F2955A6D3, Traes_1AL_94A7549DA, TRAES3BF136800040CFD_g, Traes_1AL_65E83FAC2, Traes_2BS_310B94123, Traes_5BS_9355F8F11, TRAES3BF073700030CFD_g, Traes_4DL_24A409A80,
Traes_4BL_C5C94B24F, Traes_7DL_57AEB1E52, TRAES3BF029300010CFD_g, Traes_2AL_5C6928F55, Traes_4DL_352FD5392, Traes_4AL_C77F4AD2A, Traes_4BS_F33D018DA, TRAES3BF018100030CFD_g, Traes_1BS_B569F06A2, TRAES3BF096900030CFD_g, Traes_5DS_3598FA4AA, Traes_6DL_C035E2EAB, Traes_1AL_131B6251B, TRAES3BF024100090CFD_g, Traes_6AS_480364CD5, Traes_2BL_D6CBCE888, Traes_5DS_CA1B6C93A, TRAES3BF268000110CFD_g, Traes_4AS_B1DE7ABF8, Traes_2BS_CA02DC5B2, Traes_5DL_C83823AE6, Traes_1DS_B76EB7BCD, Traes_4DL_018609759, Traes_5BL_35CA32B69, Traes_5BL_FB6FB75D9,
TRAES3BF091400450CFD_g, Traes_6DL_8C9B1AD8A, Traes_7AS_9E434596C, Traes_1BL_53B900DFA, Traes_2DS_060E6A525, Traes_1BL_0F3EC32CD, Traes_6BL_8E9871177, Traes_2BL_A5BFA97B9, Traes_4AS_D43EFA6C1, Traes_2DL_F114B3730, Traes_5BL_2DDBAA0C2, TRAES3BF059100040CFD_g, Traes_2DL_A7ACC965B, Traes_2AL_6044C87E2, Traes_7AS_4C254E892, TRAES3BF045500350CFD_g, Traes_2DS_B0068A919, Traes_5BL_DB79E4660, Traes_6AL_D85109FAA, Traes_4DS_F4D15D939, Traes_2BL_429364671, Traes_2DL_96644BB09, Traes_2AL_0189B6EE1, EPlTAEG00000008554, Traes_4BS_275E2CC0C,
Traes_5BL_1F86D5E7C, Traes_2DL_89AC9E335, Traes_2DL_B83400298, Traes_6DL_3FC2CA591, Traes_5DL_9FD5ED50D, Traes_5DL_6D88804F2, Traes_4DS_2C453AFB7, Traes_4DL_7114A38BD, Traes_5DL_7698BE19A, TRAES3BF045400030CFD_g, Traes_1AL_7DCF094E0, Traes_2AL_85270A404, Traes_4BL_DC4681BD8, Traes_6DS_D1A8AD644, TRAES3BF089600120CFD_g, TRAES3BF173100010CFD_g, Traes_5BL_2EA3D0B35, TRAES3BF009000020CFD_g, Traes_2DS_476DD6E63, Traes_6BS_4CA215D31, TRAES3BF168900060CFD_g, Traes_5DL_208B928A8, Traes_3B_93C96F07F, Traes_2AS_697562C77, Traes_5DL_38D7997D0,
TRAES3BF082800120CFD_g, TRAES3BF007000010CFD_g, Traes_1BL_C4B45693E, Traes_6AS_E2A8B7A3E, Traes_6DS_DE84493731, Traes_2BL_7041808D3, Traes_2BS_3C691DEAB, Traes_7DS_D89F89766, Traes_5AL_5E470D73E, Traes_3B_AACA397F7, TRAES3BF008500170CFD_g, TRAES3BF094000030CFD_g, Traes_4DS_EFA2D6F19, Traes_4DL_E9D5595CC, Traes_6DS_84B68884C, Traes_1BL_72EC293D2, TRAES3BF062500090CFD_g, TRAES3BF065400180CFD_g, Traes_7BS_F3F4F9276, Traes_2BL_2141AFC9E, Traes_4AL_B2469EEA4, Traes_6AL_45855026D, Traes_5AL_15E6D9F3E, Traes_4AL_D411C0E60, Traes_6DL_080D71070,
Traes_2AS_FCD150CAA, Traes_6DL_390A74340, Traes_2BL_7100AB5AD, Traes_1BL_E5E8D9BC9, Traes_2AL_A82EF2C5C, TRAES3BF026500190CFD_g, Traes_4AL_001CD0D65, Traes_4DS_7F2F2671B, Traes_6DL_BC8B75A69, Traes_5DL_40334DC5F, Traes_5AL_4A718B292, Traes_5DL_3A3D922B9, Traes_1AL_0BB990EE7, Traes_2BS_503C81317, Traes_5BS_4DFDF833A, Traes_1AL_CDCC94D25, Traes_5BL_1430C137A, Traes_1BL_AE89EBC19, TRAES3BF022400050CFD_g, Traes_3DL_E97B0A00E, Traes_4BS_90E7AB48B, Traes_3AL_CE1B33BAD1, Traes_2BS_B7D23F912, Traes_4AL_DEF671AF7, Traes_1BS_5E15FE346,
Traes_7AL_A9F7F3170, Traes_4BS_E17A35753, Traes_2DL_55A7632BB, TRAES3BF082300020CFD_g, Traes_2DS_D7799B2CD, Traes_4BL_2DCE41036, Traes_7DL_6D1504637, Traes_6AS_390A9B9F4, TRAES3BF015500060CFD_g, EPlTAEG00000008828, TRAES3BF010800110CFD_g, Traes_5DL_09AFDB53D, Traes_6AS_C0CDA6A86, Traes_2BS_019FCAD9B, Traes_4DL_230F5D947, Traes_6AL_5A0F75C79, Traes_7AS_61114500F, Traes_6AS_81704FC36, Traes_5DL_A75494E29, Traes_6AS_F5840902A1, Traes_3DS_417F841C7, Traes_6AS_5896DC565, Traes_4AL_7C4EC9FFB, Traes_2DS_A8B6703C5, TRAES3BF014100080CFD_g,
Traes_4AS_167FECEB8, Traes_4DS_C59DB07F0, TRAES3BF157000100CFD_g, Traes_4BL_42EEB1AAD, Traes_6DL_2CA635009, Traes_7AL_0DD4C9A6C, Traes_6AL_52C787626, Traes_2DS_C866A54F1, Traes_6DL_2905111FF, Traes_5BL_918FE261E, Traes_2BL_DBD9AC42D, Traes_4BL_047C6F1E8, Traes_6AS_C5C7F5158, TRAES3BF022700030CFD_g, Traes_4BL_1F8C28870, Traes_5BL_298D4A0B22, Traes_4AL_783D5A8DE, TRAES3BF040600040CFD_g, Traes_5AS_EB3D432A9, Traes_4AL_07CFA5883, Traes_1DL_830AD8A05, TRAES3BF091400250CFD_g, Traes_4AL_22094E5BF, Traes_2BL_ADA6E311B, Traes_7DS_8C56A29EA,
Traes_4AL_01FBB334C, Traes_2AL_093547C61, Traes_1BL_BF21B0778, Traes_5DL_4ABC24378, TRAES3BF181300040CFD_g, Traes_6BL_E905C1C95, Traes_1BS_DEF7391BE, Traes_2AS_95DDAA73B, Traes_4BL_673C68118, Traes_2DL_61C443C56, Traes_4BS_026D29399, Traes_5DL_5087E701C, Traes_1AL_033F18840, Traes_7AS_011FD2FF3, Traes_1AL_D3394E236, TRAES3BF037900060CFD_g, Traes_4AS_A113A90A5, Traes_4AL_0129C8810, Traes_4DL_323CD2A45, Traes_6AS_BAB9A28AB, Traes_4DS_26A2F2B07, Traes_5BL_4BD591B9A, Traes_7DL_7CAF8712F, Traes_2BS_8F9707FE2, Traes_2DS_2B3023D20,
Traes_1AS_F0BFF6DE7, Traes_7DL_5F02ABE68, Traes_6AL_34E9B21F7, Traes_6BS_67DF198CC, Traes_5DL_0F002552F, Traes_6DL_246CD6A82, Traes_2AS_0F1982A81, TRAES3BF169000110CFD_g, TRAES3BF016700010CFD_g, Traes_2BL_D9809B817, Traes_5BL_0B30EDC17, Traes_2DS_F587C0ACF, Traes_4AL_94BCE76E7, TRAES3BF050200060CFD_g, Traes_7AS_F93491C0E, Traes_2DL_DA7AB2B2F, Traes_4DL_26C60E33B, Traes_1BL_E77A765DA, Traes_4DS_20B446B15, TRAES3BF016900070CFD_g, Traes_1DS_92A7B09F2, Traes_2DL_25423D70F, Traes_2AL_94BE56A43, Traes_3AS_3ED4EC680, Traes_4BS_58D2AD554,
Traes_2AL_66E4C5E54, Traes_6DS_731D6507E, Traes_2DS_9570A4143, Traes_5DS_4516DC1A2, Traes_1BS_107E10A97, Traes_1DL_B24BAF761, Traes_6AS_760F5B9E1, Traes_5DL_7643B2ADB, Traes_3B_3D38700A3, Traes_6AS_083DAD616, Traes_4AS_1C63E8B90, Traes_4AS_4C8DE9079, Traes_6AL_E35C8085A1, Traes_4BL_27D846909, Traes_5BL_F5A2E009E, Traes_7BS_B1A811DD9, TRAES3BF073700180CFD_g, Traes_4DL_57CA8584E, Traes_2BS_1BA4D61A51, Traes_4DS_D522A4EC1, Traes_6AL_B013D8936, Traes_6DL_6055CD952, TRAES3BF265800100CFD_g, Traes_6DS_17F8F7326, Traes_2DS_EBEF8CBBB,
Traes_4DS_36B1E14CB, Traes_6BS_2F108C5BB, Traes_1BS_325953D21, Traes_5DL_D576C01A1, Traes_5DL_991D44931, TRAES3BF091900010CFD_g, TRAES3BF082500030CFD_g, Traes_1BL_687A47E82, Traes_2AL_E9BFA084F, Traes_3DS_375F1B175, TRAES3BF099800040CFD_g, TRAES3BF045500080CFD_g, Traes_4AS_B5B84B6D1, Traes_4DL_DBA01668C, Traes_6AS_2BE75B8ED, Traes_6AL_7A4266BA8, Traes_4BS_9F5613FBB, Traes_4BL_CB7BBC8A1, Traes_6AL_8DA9E7306, Traes_5BL_377F4D4C6, Traes_4BS_A666283DF, Traes_2DL_2E941BCE8, Traes_1DS_B74218BA2, Traes_3B_B777F2656, Traes_2AL_86C48278D,
Traes_2AL_FEC6F1D3E, Traes_1BS_DAF83523B, Traes_1AL_7949994C7, Traes_5DL_B511EE5E8, Traes_7AL_D3816CB44, EPlTAEG00000000322, TRAES3BF091600200CFD_g, Traes_6AL_01DB61EF6, Traes_5DS_82640BC66, Traes_2AS_82FF45D92, Traes_7BS_15AB52448, Traes_5DL_0A7A22BEB, Traes_5BL_7771BF1EA, Traes_4BS_7055CB8FA, Traes_2AL_73C159267, TRAES3BF024600150CFD_g, Traes_1BL_D0EF7CC0A, Traes_4AL_77443F71A, Traes_5DL_B1E2378F2, EPlTAEG00000007578, EPlTAEG00000008338, Traes_2BL_CEC7F2D7B, Traes_1AS_214E1A07F, Traes_4BL_2C839830E, Traes_4BS_B7F411B07,
Traes_2AS_4F5545ADB, TRAES3BF091600060CFD_g, Traes_2DL_434374F62, Traes_7DL_3547B7B9A, EPlTAEG00000008291, Traes_1DL_626FA0846, Traes_1DS_365934D34, Traes_1DL_626FA08461, EPlTAEG00000001368, Traes_3DL_38B762939, Traes_4DS_83BA620C6, Traes_2AL_05ADB552E, Traes_1BS_3B0E04EC6, Traes_6AS_0520AAF4F, TRAES3BF078000020CFD_g, Traes_5DS_744DF4EE7, Traes_7DS_25C514420, Traes_2AL_AE2A26BD2, Traes_4AS_38D82BF55, Traes_1DL_AEBCCB52B, EPlTAEG00000007114, TRAES3BF276100090CFD_g, Traes_5BL_E60B4121F, TRAES3BF026500050CFD_g, Traes_5DS_DEAAAEFB7,
Traes_5AL_C957EB8A2, Traes_5DS_48052B9FC, Traes_7DL_E83413755, Traes_4BL_AB994752F, Traes_1AS_28062D839, Traes_4DL_C7CC2BB09, Traes_4AL_6770A8F27, Traes_1BL_2DA32FE78, Traes_2AL_C2ACF7D8E, EPlTAEG00000008351, Traes_4AL_88E22E6B4, Traes_2BL_F0FF68A4F, Traes_4DL_C8F981B31, TRAES3BF101400050CFD_g, Traes_6DL_A051926FC, Traes_2AL_83158430E, Traes_2DS_6A0BECBF6, Traes_1BS_9A34BCF53, EPlTAEG00000000394, Traes_7AL_B4A64C6EB, EPlTAEG00000002085, Traes_6DL_39276DDB6, TRAES3BF097800020CFD_g, TRAES3BF060200160CFD_g, Traes_4BL_7978912CA,
Traes_1BL_A98B89218, Traes_5DL_1DEAF0A75, Traes_2BL_CA7D42FB7, Traes_5BL_9CFB935C9, TRAES3BF073800030CFD_g, Traes_4BL_2152C0D11, Traes_1DL_3B48C20AC, Traes_2BL_2CBECCA95, Traes_2AS_A2BD9A4D7, TRAES3BF072500100CFD_g, Traes_2AL_128B1132D, Traes_2AL_606274E98, Traes_2BS_E9B5C5A8E, Traes_1DS_B0DFE7887, Traes_2BL_D5FCF8120, Traes_4DS_A4C6E51AC, TRAES3BF063600130CFD_g, Traes_2BL_1E0940508, TRAES3BF067200010CFD_g, Traes_2BL_DADDEF6D8, Traes_5DS_CCC7123EC, TRAES3BF048800080CFD_g, EPlTAEG00000009103, TRAES3BF085600010CFD_g, Traes_5DL_F5E721342,
Traes_5DL_AD7E6D267, TRAES3BF099800020CFD_g, TRAES3BF003800080CFD_g, Traes_5BS_DFC509D13, Traes_7AL_FB3D3DE34, Traes_5DL_ACCD93448, Traes_4DS_D5D87D5E7, Traes_4BL_9ECEDE4D2, Traes_5DS_16243E52C, Traes_6AL_E6FB667C1, Traes_1DL_8EECFC55E, Traes_1AL_F953D22B2, Traes_2BS_A056B5F02, Traes_1DS_E89ABDAC6, Traes_6BL_C0E3C75AB, Traes_3AS_EB8331940, Traes_4BS_AE037BE90, Traes_5AL_3B1FFF708, Traes_2AL_A09C304731, TRAES3BF092500060CFD_g, Traes_2BL_85629BCE9, TRAES3BF064500010CFD_g, Traes_4AL_BCBD043BB, Traes_1BS_926E33B9F, Traes_2AS_3284AE6D6,
Traes_6AL_215C7B97E1, Traes_5DS_DE5BE8A7C, Traes_2AL_AD2FECFF6, Traes_4AL_A236F632E, Traes_7AL_D76277F90, TRAES3BF027500010CFD_g, Traes_4BL_8539D8961, Traes_7DL_F55E0CA6A, Traes_4DL_3A77EDB4C, Traes_6DL_55AA44312, Traes_2BS_14A78E8AD, Traes_2DS_E934D5999, Traes_6AL_288540CF3, Traes_2DL_955B1070C, Traes_4BL_65AB61144, Traes_4BL_518630DDF, Traes_2AL_0EBF21412, Traes_5DL_648804D1D, Traes_6DS_D1AFFC860, Traes_1DS_6BA87D1DA, Traes_7AS_0C70395CB, Traes_6DL_C00712716, Traes_4BL_E3D645379, Traes_2AL_B2B927C24, Traes_4DL_623532BDA,
TRAES3BF091100240CFD_g, Traes_4BS_674C570B5, TRAES3BF117100120CFD_g, TRAES3BF042800100CFD_g, TRAES3BF025800080CFD_g, TRAES3BF043600020CFD_g, Traes_1DS_B286C6A3F, Traes_6DL_AB806B5E5, Traes_7AS_F1E42E424, Traes_2DS_3A7DF6F001, Traes_2DL_75B22B3B6, Traes_2BL_22F5E46DC, Traes_7DL_76F751CEF, Traes_7DL_07D295BFC, Traes_1BS_C362E6D6E, Traes_2BL_3625D3D5D, TRAES3BF024700390CFD_g, Traes_2AL_9ECF957B9, Traes_2BL_0A9EBAF42, TRAES3BF272900090CFD_g, Traes_5DS_3A7496DFA, Traes_1DS_05D731108, Traes_2AL_5C3A826A7, Traes_4AL_40046CAEE, Traes_1BS_E7702D25C,
TRAES3BF077300080CFD_g, Traes_7DS_CA534661F, Traes_7DS_3F65CD448, Traes_4BL_D3EFACE20, Traes_7DL_0176A3542, Traes_1AL_4DA7AF7E5, TRAES3BF010300010CFD_g, Traes_5BL_35B45515F, Traes_1AS_0B93DEE0B, Traes_2BS_0B66611A1, Traes_4BL_A11BD109C, TRAES3BF048900140CFD_g, TRAES3BF012500060CFD_g, TRAES3BF052500060CFD_g, Traes_6AS_8D2111A83, Traes_3AS_D6C94F9F1, Traes_2DS_C44D65B8C, Traes_5DL_43B874DB1, Traes_5AL_F4ED544E6, TRAES3BF069600230CFD_g, TRAES3BF048200060CFD_g, EPlTAEG00000005501, Traes_2AL_9410F933C, Traes_7BS_031887B1B, Traes_4AS_7C2F7C4F6,
Traes_4DL_15C81179A, Traes_5BL_6D2126519, Traes_2BS_8BCE275A8, Traes_4AL_D2491FC70, Traes_2BL_44AF6C8FD, Traes_1BS_A43C87800, Traes_2BS_F7FBE9766, Traes_1BL_79DD08BE8, Traes_2DL_A362F1705, Traes_1AS_A6C4844CD, Traes_5BS_64875F924, TRAES3BF028200060CFD_g, TRAES3BF091600100CFD_g, Traes_2BL_4114C3AAF, Traes_4BL_14DF11A72, Traes_5BL_FFE442D18, TRAES3BF277000010CFD_g, Traes_4AL_D60A39314, Traes_2BS_27D0DFE12, TRAES3BF082400090CFD_g, Traes_2AL_CC61C523A, TRAES3BF028500020CFD_g, Traes_3DL_325474F3D, Traes_4AL_81EF65E93, Traes_1DS_A0CB8AE12,
TRAES3BF117700020CFD_g, Traes_4BS_E0095277E, TRAES3BF164100010CFD_g, Traes_6DS_432AE5CD2, TRAES3BF270400020CFD_g, Traes_6DL_8557FAE35, TRAES3BF078500350CFD_g, Traes_2AL_DAAECA925, Traes_7AS_F69BFB93E, Traes_2AL_58CDEB090, Traes_4AL_98EA87DFA1, Traes_2DL_7EC8EB857, Traes_1DL_3C9E2C9B6, Traes_5BL_9DD83DB7C, TRAES3BF082300040CFD_g, TRAES3BF118300050CFD_g, Traes_5AL_4EBA82A84, Traes_2BL_DE27FF7DC, Traes_1BS_C0D85FE6F, Traes_6DS_7979B425D, TRAES3BF082800110CFD_g, Traes_5DL_3DC0ED961, Traes_5BL_41F9FAA36, Traes_4DS_B1B88C16A, Traes_4DL_19236866D,
TRAES3BF097000020CFD_g, Traes_5BS_9B355628D, Traes_4BL_5E2FCB943, Traes_2BL_C281238FC, Traes_7BS_89C8C2E12, Traes_2AL_542E74269, TRAES3BF026700020CFD_g, Traes_7BS_C225A7BA3, Traes_1DS_86CA73DA0, Traes_5BS_AD4B22E19, TRAES3BF276100010CFD_g, Traes_5DL_327C5EBE2, Traes_2DL_587BB20BF, Traes_4BS_4FA650E55, Traes_3B_597AD2CBA, TRAES3BF077500010CFD_g, Traes_1DS_62AB19A32, Traes_2AL_53F78F455, Traes_3DL_610EACA9C, Traes_4DL_024236521, Traes_7AS_F91D8701E, TRAES3BF117700040CFD_g, Traes_6AS_E02218FC7, Traes_6BS_15B6ECB56, Traes_4DS_3A79DB5D1,
TRAES3BF064800060CFD_g, Traes_2DL_7DCAF9BE9, Traes_6AL_677FC7EEE, Traes_1AS_6856B29BB, Traes_6AL_3256D82F6, Traes_6BL_B28AE8FC6, Traes_6DS_1CC9DD1EC, TRAES3BF104100010CFD_g, Traes_4BL_A5672448D, Traes_5DS_A788AEF9D, Traes_6AS_AFF47E71C, Traes_5AS_FA30F12DE, Traes_5BL_6A1B25FF7, TRAES3BF043700080CFD_g, Traes_5BS_E05E49806, Traes_2BS_7CBF55D5C, TRAES3BF058700080CFD_g, Traes_2BS_1866F3D9E1, Traes_1BL_30A8D14FE, Traes_7DL_2D158D761, Traes_4DS_9A8B38AA4, TRAES3BF169000070CFD_g, TRAES3BF086900010CFD_g, Traes_7BL_A6732AAAA, Traes_1BL_EBF1BF1A1,
Traes_2BL_23F1C8743, Traes_6DS_9BBAA0C47, Traes_4DL_08575C185, Traes_6AL_C1941877C, Traes_1BL_8FABA743F, Traes_4DL_5DFA8F49C, TRAES3BF061600150CFD_g, Traes_5BL_44E3609A7, EPlTAEG00000001888, TRAES3BF055900010CFD_g, Traes_5BL_17B57B39D, Traes_2DS_C8CA39D44, EPlTAEG00000006663, Traes_2DL_5C1DDA41C, Traes_2BL_E491421E5, TRAES3BF041300080CFD_g, Traes_1AS_C10C60219, Traes_4DS_CB9C8D689, Traes_2DS_4F83E987A, Traes_5DL_DDCEEBCDB, Traes_5DS_4F70EFC77, Traes_4AL_1794294B0, Traes_5BL_035CD6AEC, Traes_4AL_4DBFBAFCB, Traes_1AL_5A7DE5396,
Traes_6BL_B66D07D87, Traes_2BL_86A297DE8, Traes_3AS_9FFB376AF, TRAES3BF042100050CFD_g, Traes_5DL_59AAC9844, Traes_5BL_2299D59A3, Traes_2AL_29343F32E, Traes_2AS_90DFEE2F7, Traes_3AS_7EE1209A9, Traes_6DL_6D9554B9C, Traes_5DS_2D5BBEAAE, Traes_6DL_164671C3E, Traes_6AS_8B3740C56, Traes_4BL_C2D358ED7, TRAES3BF029600010CFD_g, Traes_6DS_10AF3149F1, Traes_4BL_507C53073, TRAES3BF178900020CFD_g, TRAES3BF091600030CFD_g, TRAES3BF110300010CFD_g, Traes_6DL_09D4F1804, Traes_6DL_7892214C8, Traes_4BL_320232276, Traes_7AL_0E9D7C1C8, Traes_4BS_EE048CC01,
Traes_4AL_BF2AC1022, Traes_4DS_274AD47ED, Traes_2BL_B06E350C2, Traes_6AS_D0F19C2BA, Traes_5BS_733454DB3, Traes_7BL_C1D31B013, TRAES3BF018400060CFD_g, TRAES3BF083400010CFD_g, Traes_1BL_ACD20249A, Traes_3AS_8F6DD6059, Traes_7DL_E112B4B32, Traes_4BS_27217AD61, Traes_6AS_F5E93A4C1, Traes_2BL_3CFD5CA4D, TRAES3BF234900010CFD_g, Traes_1BS_CEB5DA163, TRAES3BF007500050CFD_g, Traes_5BL_BCBE66F1D, Traes_6AL_A89445431, Traes_5BL_1D3F1BCC2, TRAES3BF108700110CFD_g, Traes_2DL_A62853748, Traes_5AS_EEC3B4236, Traes_3DS_5F928C27D, Traes_4DL_E6C3B58E4,
Traes_7AL_DE76CB46D, TRAES3BF002300060CFD_g, TRAES3BF042500040CFD_g, Traes_6AL_7EA1058D8, TRAES3BF041000060CFD_g, Traes_1AL_00A8A2030, Traes_4AS_C8375B5E7, Traes_5DS_AACA2EBA3, TRAES3BF061400020CFD_g, Traes_7DL_98FC4C336, Traes_2DS_B8DAE16C8, Traes_7AL_05AC81CDF, Traes_2BS_434563027, Traes_6DS_5C6F70C32, Traes_6AS_49C596B08, Traes_3B_4477AA6A4, TRAES3BF029000060CFD_g, Traes_2BL_B8F5E0359, Traes_5AL_AA08CC186, Traes_6DL_A19C3ABDA, Traes_7DS_CFC8148F01, TRAES3BF001600010CFD_g, Traes_2DL_25E2031BE, Traes_4AL_8A0FB93C1, TRAES3BF114300150CFD_g,
Traes_3B_8A8D45367, TRAES3BF096900050CFD_g, Traes_1AL_D06B0BF4E, Traes_2AS_171FFD900, TRAES3BF128700010CFD_g, Traes_4BS_AEEA8250C, Traes_1BL_4D07FD325, Traes_7DL_A7F7C3C7E, Traes_2BL_F3BDF34C5, Traes_3B_67FEFCB2E, Traes_2DS_0DF5B5D76, Traes_7DL_90D6E430F, Traes_1DS_78C10527F, Traes_5BL_213C8B59D, TRAES3BF092000180CFD_g, Traes_7BL_E42AD3557, Traes_4AS_F71C13C9B, Traes_3AL_D3D600952, Traes_7BS_E9773D20B, Traes_2BL_5E868851D, Traes_2BS_906706455, Traes_3B_17FDD3A49, Traes_5BS_B95F39EDC, Traes_1AS_787535721, TRAES3BF070400030CFD_g,
Traes_2BL_7E87B8320, EPlTAEG00000005197, Traes_1AL_3359873E7, Traes_1AL_E6A6C4E8F, TRAES3BF276100040CFD_g, Traes_6AL_E8CBF8FDB, TRAES3BF048900020CFD_g, Traes_2BL_7AA23D265, TRAES3BF010400380CFD_g, Traes_3AS_5A54F74A0, Traes_3DS_90E0B2BE9, TRAES3BF271300010CFD_g, Traes_5DL_216104BEF, TRAES3BF091800100CFD_g, Traes_5BL_F221535E6, TRAES3BF077600080CFD_g, TRAES3BF045700040CFD_g, Traes_4AL_03FA973CB, Traes_7DS_0B74D3494, Traes_1DL_1F6402C02, Traes_7AL_DB8C89873, Traes_7DS_BE9F3B065, Traes_1AL_B9509537F, Traes_1AS_24BED23E7, Traes_4DL_E18E8AE8F,
Traes_5BL_298D4A0B21, Traes_6AL_C977B637C, Traes_2AL_CFCC2012F, Traes_4AS_4FDD11A23, Traes_2DS_FF9614A8B, Traes_2AS_79F3911EB, Traes_6AL_D3D7214F1, Traes_5DL_90126DC7F, Traes_5DL_25A5AE186, TRAES3BF011100020CFD_g, Traes_2AS_49DB343B8, Traes_4DL_058C3C05C, Traes_1AL_3C57468EB, Traes_4BS_AF7E1097C, Traes_7AL_DA130E724, Traes_2BS_1BA4D61A5, Traes_7AL_16CAC66ED, Traes_6AS_67E068EB5, TRAES3BF036700050CFD_g, Traes_5BL_4E1A0FBF6, Traes_7BL_C7E63E8A0, Traes_5BL_1E6720B2B, Traes_4DL_1AAF724AA1, Traes_1DS_DACA643E5, TRAES3BF024600010CFD_g,
Traes_4DL_6DA1124C5, Traes_2AL_79FAAA6E1, Traes_2BL_95044D775, Traes_5DS_DA324AE92, TRAES3BF007300580CFD_g, Traes_4DL_EC4D8752B, Traes_1AS_0A17777BA, Traes_6DL_963E5251D, Traes_4DL_49D7C179B, Traes_2BL_94A7E8DF41, Traes_6DL_C318F67AD, Traes_2DS_73D197461, Traes_2DL_4876690C3, Traes_2DL_11D80D68C, TRAES3BF093900010CFD_g, Traes_1DL_05B2D4ED0, TRAES3BF112600010CFD_g, Traes_4DS_151FB4C44, Traes_2DL_0EE6946A8, Traes_7DL_4098F574F, Traes_4AL_3C35261D2, Traes_3B_1D8B6A556, Traes_4AL_27219622D, Traes_6DL_B49D67B49, Traes_5DL_A0AEC0694,
Traes_5BL_F194010C6, Traes_5BL_DE53199D3, Traes_4DL_F21E612FF, TRAES3BF098300020CFD_g, Traes_6DL_B3FFF94B1, Traes_2DS_86FDBD81F, Traes_5AS_2FCBD347D, Traes_7BL_79DA76E6C, EPlTAEG00000001758, Traes_4AL_D9FD217F8, Traes_5DL_378D944F7, Traes_1DS_939CD799B, Traes_2AL_37F8BBF28, Traes_4DS_576AD603B, TRAES3BF117900080CFD_g, Traes_3AL_D23DC53CB, Traes_1AL_45D4FF995, Traes_5BL_8CFC93CE8, Traes_5DL_42842D4BA, Traes_2AL_EA60A06AC, TRAES3BF032900020CFD_g, Traes_1AL_0E2636C97, Traes_6AL_31A70E50A, Traes_6DL_C9E4F43B3, Traes_4AS_024E8FAF4,
Traes_1DS_2CB60CBE8, Traes_7BL_07D74FD2A, TRAES3BF042800050CFD_g, TRAES3BF057900020CFD_NCG, Traes_1DL_00FB1B359, TRAES3BF026100090CFD_g, Traes_4BS_A48537EE2, Traes_7BL_165F37E7C, TRAES3BF073300130CFD_g, Traes_4BL_5E09B89F5, Traes_5BL_AA9CE8468, Traes_1BL_878D456B8, Traes_4BL_CCF058D02, Traes_2AL_9A1BB2C26, TRAES3BF035900210CFD_g, Traes_6AL_041DBC606, Traes_1BL_37FA9C770, Traes_5BL_D4F89C0CE, TRAES3BF054300040CFD_g, Traes_6DL_B9B8DFA34, Traes_3DS_650268757, Traes_4BS_D2F0025CE, Traes_2BL_E062290D0, TRAES3BF058700100CFD_g, Traes_2DS_8AD420ED4,
Traes_1BS_4C3003BC5, Traes_7AL_008BEAFDD, Traes_2AL_4909F75E6, Traes_6DL_766059215, Traes_2DL_2704A35AE1, Traes_4DS_25860E801, Traes_2DL_384A4958A, Traes_5BL_06912B45B, TRAES3BF002100010CFD_g, TRAES3BF060500040CFD_g, Traes_7DL_633231428, TRAES3BF019000140CFD_g, Traes_6DL_5256CC04C, TRAES3BF000900050CFD_g, Traes_5AS_9834DA93B, Traes_7DL_C4F9E6AC0, Traes_6AL_299517E0D, TRAES3BF021100040CFD_g, Traes_2DL_882288FA6, Traes_2BS_0D569FC2A, Traes_1DS_AD06EA5E4, Traes_2AS_AC5CB934C, Traes_4DL_98291F88B, Traes_6AS_22DD82F24, Traes_4BS_B38C92CDF,
Traes_4AL_4AE9E46B4, Traes_4DL_E290C1510, Traes_7AL_94E986FD4, TRAES3BF058400030CFD_g, Traes_4AL_CB363FBCA, Traes_2BL_A29A926F3, Traes_4AL_58FD04B85, TRAES3BF010600100CFD_g, Traes_7DL_FE5FE9B5A, Traes_4AL_D261C146C, Traes_5BL_2D53A6625, Traes_1DL_ED54F5B27, EPlTAEG00000009168, Traes_6AL_AD60C144A, TRAES3BF099900090CFD_g, TRAES3BF012200020CFD_g, TRAES3BF155700080CFD_g, Traes_4DS_B6D778B5C, Traes_1AS_8CCEFEF11, Traes_6DL_EFFE45766, Traes_4DS_B4AAB9463, Traes_4DL_A4CDC339B, Traes_2AL_D54EE6D3C, Traes_2BL_95C9BB90D, Traes_6AL_2CA7515B31,
TRAES3BF051700010CFD_g, TRAES3BF137900050CFD_g, Traes_2BS_18DD07E6B, TRAES3BF087500020CFD_g, Traes_2AS_2ADC2212F, Traes_4BL_85FA0FC2C, Traes_2DL_4EDF47778, EPlTAEG00000000031, TRAES3BF092600010CFD_g, Traes_4DL_61A868EDD, TRAES3BF070800030CFD_g, Traes_2BS_EDD7B86A3, Traes_2BS_8B3768783, Traes_5DS_415E59D0D, TRAES3BF029000010CFD_g, Traes_6DS_12D7C074E, Traes_2BL_3795D5101, Traes_1AL_00E8CE811, Traes_4BL_7ABC19E19, Traes_1DL_2281CE72C, Traes_6DL_BAFA1343B, Traes_7DL_CB073ADC6, Traes_1BS_757804D58, Traes_7AL_EDC1EA26B, TRAES3BF087800020CFD_g,
Traes_2AS_48A3F9466, Traes_4AS_936532D35, Traes_2BS_C31963DF1, TRAES3BF009800010CFD_g, Traes_5AL_4358F11C1, Traes_2AL_B6FD3BC6C, Traes_4AL_C9430F2A2, Traes_1BS_B0BB95B97, Traes_7AS_6E9879135, Traes_3AS_F0C8D9FAC, Traes_2DS_573D41BEB, TRAES3BF091200080CFD_g, Traes_4BS_633B95A5C, Traes_1AL_CB56C0711, Traes_1AS_FBA465ABD, Traes_1BS_93B1F7653, Traes_4DL_B570167F5, Traes_2DS_9DA0399BC, TRAES3BF001300010CFD_g, Traes_5DL_B31AAB0F0, Traes_1BL_C8C5419FE, Traes_5BS_997E833241, TRAES3BF004200010CFD_g, Traes_2DL_19FE795D8, TRAES3BF032000170CFD_g,
Traes_4BL_FED203EE7, Traes_5DL_800322CA5, Traes_4BL_C1CC46DE6, Traes_3AS_6AFEC038B, Traes_6AS_FA7234B20, Traes_5DL_AC7C885A0, Traes_1AS_6AB692466, Traes_5DL_ED4C1019A, Traes_5DS_475C5EE7F, Traes_3AS_FDC805693, Traes_2DL_1676068FB, Traes_5DL_6BF85DB4D, TRAES3BF113400080CFD_g, Traes_1AL_1DF69D6C6, Traes_5BL_FF1CDA020, Traes_2AS_D5901488D, Traes_1AL_2345442A1, Traes_2BS_72ECD7A7E, Traes_6AL_729EC2A7F, Traes_2AS_486F63CD2, TRAES3BF059600040CFD_g, Traes_6DS_71FC68F86, Traes_5DL_6DC80163A, Traes_7DS_AE7E30F40, Traes_1BS_DD8EB039F,
Traes_4BS_A36683431, Traes_3B_2857E5C6E1, TRAES3BF006700010CFD_g, Traes_4BS_6D714F995, EPlTAEG00000002512, Traes_4BS_246DF1F56, TRAES3BF088400020CFD_g, Traes_1DS_5BAD8947E, Traes_7DL_294A7E1DB, Traes_4BL_5CDA3ED9E, Traes_4BS_B386725C0, Traes_1BS_58A88E482, TRAES3BF026600020CFD_g, EPlTAEG00000009473, TRAES3BF082000050CFD_g, Traes_3DL_88873E8F7, Traes_7BL_43CA049F0, Traes_5AS_69B5E8B69, TRAES3BF107400010CFD_g, Traes_5DL_E743F60DF, Traes_5BL_154422B7A, Traes_6AS_AFEEDC190, Traes_1DL_0D056C042, Traes_7BS_EBBD4C4FE, TRAES3BF109700020CFD_g
